# ABC transporters - Herbinix luporum
KEGG pathway hsd02010
Organism: Herbinix luporum (Prokaryotes > Bacteria > Clostridia > Herbinix)
Projected from a reference pathway through KEGG orthologs, so not all of it need apply to this organism.
Class: Environmental Information Processing > Membrane transport

The ATP-binding cassette (ABC) transporters form one of the largest known protein families, and are widespread in bacteria, archaea, and eukaryotes. They couple ATP hydrolysis to active transport of a wide variety of substrates such as ions, sugars, lipids, sterols, peptides, proteins, and drugs. The structure of a prokaryotic ABC transporter usually consists of three components; typically two integral membrane proteins each having six transmembrane segments, two peripheral proteins that bind and hydrolyze ATP, and a periplasmic (or lipoprotein) substrate-binding protein. Many of the genes for the three components form operons as in fact observed in many bacterial and archaeal genomes. On the other hand, in a typical eukaryotic ABC transporter, the membrane spanning protein and the ATP-binding protein are fused, forming a multi-domain protein with the membrane-spanning domain (MSD) and the nucleotide-binding domain (NBD).

## Interactions and regulation (reference wiring, genes placed by orthology)
- Key: -> activation, -| inhibition, => induced expression, =| repressed expression, --- binding, -+- dissociation, ..> indirect effect, -/- lost interaction, ... state change.
- Orthophosphate is linked to the complex of pstB + SD1D_2409 [pstA] + SD1D_2410 [pstC] + SD1D_2411 [pstS] (relation type not given)
- Lipopolysaccharide is linked to the complex of SD1D_2047 [wzt] + SD1D_2048 [wzm] (relation type not given)
- Sodium cation is linked to the complex of SD1D_0177 [natA] + SD1D_0178 [natB] (relation type not given)
- Spermidine/Putrescine is linked to the complex of potA + SD1D_0711 [potB] + SD1D_0710 [potC] + SD1D_0709 [potD] (relation type not given)
- L-Arginine/L-Lysine/L-Histidine is linked to the complex of SD1D_2186 [artP] + SD1D_2185 [artQ] + artM (relation type not given)
- Maltose/Maltodextrin is linked to msmX (relation type not given)
- Betaine/Choline/L-Proline is linked to the complex of opuAA + SD1D_1423 [proW] (relation type not given)
- Galactose oligosaccharide/Cyclomaltodextrin/Maltodextrin is linked to the complex of msmX + SD1D_0673 [ganQ] + SD1D_0672 [ganP] + SD1D_0671 [cycB] (relation type not given)
- L-Valine/L-Leucine/L-Isoleucine is linked to the complex of braG + livG + SD1D_2033 [livM] + SD1D_2034 [livH] + SD1D_2035 [livK] (relation type not given)
- Bacitracin is linked to the complex of bceA + SD1D_2065 [braE] (relation type not given)
- Melibiose/Raffinose/Isomaltotriose is linked to msmX (relation type not given)
- Mannitol/D-Sorbitol is linked to msmX (relation type not given)
- D-Methionine is linked to the complex of metN + SD1D_1973 [metI] + SD1D_1972 [metQ] (relation type not given)
- Sucrose/Maltose/alpha,alpha-Trehalose is linked to msmX (relation type not given)
- Aldotetraouronic acid is linked to the complex of SD1D_0559 [lplC]/SD1D_0745 [lplC] + SD1D_0558 [lplB]/SD1D_0744 [lplB] + SD1D_0560 [lplA]/SD1D_0605 [lplA]/SD1D_0743 [lplA] (relation type not given)
- Oligopeptide is linked to the complex of ykfD + oppD + oppC + oppB + SD1D_0438 [oppA] (relation type not given)
- Cellobiose is linked to the complex of msmX + SD1D_0604 [cebG]/SD1D_0974 [cebG] + SD1D_0603 [cebF]/SD1D_0973 [cebF] + SD1D_0602 [cebE]/SD1D_0972 [cebE] (relation type not given)
- alpha-1,5-L-Arabinobiose/alpha-1,5-L-Arabinotriose/alpha-1,5-L-Arabinotetraose is linked to msmX (relation type not given)
- Chitobiose is linked to msmX (relation type not given)
- D-Glucose/D-Mannose is linked to msmX (relation type not given)
- Adenosine/Inosine/Uridine is linked to the complex of SD1D_1375 [bmpA] + yufQ + yufO + SD1D_1379 [nupB] (relation type not given)
- Zinc cation is linked to the complex of SD1D_2016 [znuC] + SD1D_2015 [znuB] + SD1D_2017 [znuA] (relation type not given)
- Biotin is linked to SD1D_0942 [bioY] (relation type not given)
- Biotin is linked to the complex of ecfT + ecfA2 + SD1D_0942 [bioY] + ecfA1 (relation type not given)

## Genes
- SD1D_0709: putative secreted protein [K11069]
- SD1D_0710: putative membrane protein [K11070]
- SD1D_0711: putative membrane protein [K11071]
- potA (SD1D_0712): Spermidine/putrescine import ATP-binding protein PotA [K11072; EC 7.6.2.11]
- SD1D_1423: putative secreted protein [K02001, K02002]
- opuAA (SD1D_1424): Glycine betaine transport ATP-binding protein OpuAA [K02000; EC 7.6.2.9]
- msmX (SD1D_0359): Maltodextrin import ATP-binding protein MsmX [K10112; EC 7.5.2.-]
- SD1D_0671: hypothetical protein [K15770]
- SD1D_0672: hypothetical protein [K15771]
- SD1D_0673: putative membrane protein [K15772]
- SD1D_0560: putative secreted protein [K17318]
- SD1D_0605: putative secreted protein [K17318]
- SD1D_0743: hypothetical protein [K17318]
- SD1D_0558: putative membrane protein [K17319]
- SD1D_0744: putative membrane protein [K17319]
- SD1D_0559: putative membrane protein [K17320]
- SD1D_0745: putative membrane protein [K17320]
- SD1D_0602: putative secreted protein [K10240]
- SD1D_0972: putative secreted protein [K10240]
- SD1D_0603: putative membrane protein [K10241]
- SD1D_0973: putative membrane protein [K10241]
- SD1D_0604: putative membrane protein [K10242]
- SD1D_0974: putative membrane protein [K10242]
- chvE (SD1D_0761): Multiple sugar-binding periplasmic receptor ChvE [K10546]
- SD1D_0763: putative membrane protein [K10547]
- araG (SD1D_0762): L-arabinose transport ATP-binding protein AraG [K10548; EC 7.5.2.-]
- SD1D_1375: putative secreted protein [K07335]
- SD1D_1379: putative membrane protein [K23535]
- yufQ (SD1D_1380): putative ABC transporter permease protein YufQ [K23536]
- yufO (SD1D_1378): putative ABC transporter ATP-binding protein YufO [K23537]
- SD1D_2411: putative secreted protein [K02040]
- SD1D_2410: putative membrane protein [K02037]
- SD1D_2409: hypothetical protein [K02038]
- pstB (SD1D_2408): Phosphate import ATP-binding protein PstB [K02036; EC 7.3.2.1]
- SD1D_2186: putative secreted protein [K23059]
- SD1D_2185: putative membrane protein [K17077]
- artM (SD1D_2184): Arginine transport ATP-binding protein ArtM [K23060; EC 7.4.2.1]
- SD1D_2035: putative secreted protein [K01999]
- SD1D_2034: putative membrane protein [K01997]
- SD1D_2033: putative membrane protein [K01998]
- livG (SD1D_2032): High-affinity branched-chain amino acid transport ATP-binding protein LivG [K01995]
- braG (SD1D_2031): High-affinity branched-chain amino acid transport ATP-binding protein BraG [K01996]
- SD1D_1972: hypothetical protein [K02073]
- SD1D_1973: hypothetical protein [K02072]
- metN (SD1D_1974): Methionine import ATP-binding protein MetN [K02071]
- SD1D_0438: putative secreted protein [K15580]
- oppB (SD1D_0439): Oligopeptide transport system permease protein OppB [K15581]
- oppC (SD1D_0440): Oligopeptide transport system permease protein OppC [K15582]
- oppD (SD1D_0441): Oligopeptide transport ATP-binding protein OppD [K15583]
- ykfD (SD1D_0442): putative oligopeptide transport ATP-binding protein YkfD [K10823]
- SD1D_2017: hypothetical protein [K09815]
- SD1D_2015: putative membrane protein [K09816]
- SD1D_2016: hypothetical protein [K09817; EC 7.2.2.20]
- SD1D_0942: putative membrane protein [K03523]
- ecfT (SD1D_0349): Energy-coupling factor transporter transmembrane protein EcfT [K16785]
- ecfA2 (SD1D_0347): Energy-coupling factor transporter ATP-binding protein EcfA 2 [K16786; EC 7.-.-.-]
- ecfA1 (SD1D_0348): Energy-coupling factor transporter ATP-binding protein EcfA 1 [K16787; EC 7.-.-.-]
- SD1D_1757: hypothetical protein [K11051]
- SD1D_2048: putative membrane protein [K09690]
- SD1D_2047: hypothetical protein [K09691; EC 7.5.2.14]
- SD1D_0178: putative membrane protein [K09696]
- SD1D_0177: hypothetical protein [K09697; EC 7.2.2.4]
- SD1D_2065: putative membrane protein [K19084]
- bceA (SD1D_2066): Bacitracin export ATP-binding protein BceA [K19083]
- SD1D_0028: putative membrane protein [K18889]
- yknV (SD1D_0027): putative ABC transporter ATP-binding protein YknV [K18890]
- SD1D_1255: putative membrane protein [K18887]
- SD1D_1934: hypothetical protein [K18887]
- SD1D_2077: hypothetical protein [K18887]
- SD1D_1254: putative membrane protein [K18888]
- SD1D_1935: putative membrane protein [K18888]
- SD1D_2076: hypothetical protein [K18888]
- SD1D_0625: hypothetical protein [K19350]
